Purine salvage in Candidatus Micrarchaeum A DKE

Genome GCF_016806735.1 (Other_Archaea); 3 of 5 orthologous groups present.

- XapA, Purine nucleoside phosphorylase (COG0005; EC 2.4.2.1): Micr_RS04470 (WP_203134478.1, 269 aa)
  (1) a purine D-ribonucleoside + phosphate = a purine nucleobase + alpha-D-ribose 1-phosphate. (2) a purine 2'-deoxy-D-ribonucleoside + phosphate = a purine nucleobase + 2-deoxy-alpha-D-ribose 1-phosphate
- Apt, Adenine/guanine phosphoribosyltransferases (COG0503; EC 2.4.2.7): Micr_RS03675 (WP_255520606.1, 170 aa)
  AMP + diphosphate = 5-phospho-alpha-D-ribose 1-diphosphate + adenine
- Hpt1, Hypoxanthine phosphoribosyltransferase (COG2236; EC  2.4.2.8;EC 2.4.2.22): Micr_RS00460 (WP_203134709.1, 853 aa)
  IMP + diphosphate = hypoxanthine + 5-phospho-alpha-D-ribose 1-diphosphate; XMP + diphosphate = xanthine + 5-phospho-alpha-D-ribose 1-diphosphate
Not found in this genome: DeoD (COG0813), HptA (COG0634)
